Fatty acid degradation - Mucilaginibacter gossypii
KEGG pathway mgos00071
Organism: Mucilaginibacter gossypii (Prokaryotes > Bacteria > Bacteroidota > Mucilaginibacter)
Genes are placed on KEGG's reference pathway by orthology. The organism may not use every step.
Class: Metabolism > Lipid metabolism

## Reactions
- (S)-3-Hydroxyhexadecanoyl-CoA <=> 3-Oxopalmitoyl-CoA. (S)-3-Hydroxyhexadecanoyl-CoA + NAD+ <=> 3-Oxopalmitoyl-CoA + NADH + H+ (R04737, EC 1.1.1.35). Catalysed by 3-hydroxyacyl-CoA dehydrogenase: DIU38_015395.
- 3-Oxopalmitoyl-CoA <=> Tetradecanoyl-CoA + Acetyl-CoA. Tetradecanoyl-CoA + Acetyl-CoA <=> CoA + 3-Oxopalmitoyl-CoA (R03991, EC 2.3.1.16). Catalysed by acetyl-CoA acyltransferase: DIU38_015390.
- (S)-3-Hydroxytetradecanoyl-CoA <=> 3-Oxotetradecanoyl-CoA. (S)-3-Hydroxytetradecanoyl-CoA + NAD+ <=> 3-Oxotetradecanoyl-CoA + NADH (R04739, EC 1.1.1.35). Catalysed by 3-hydroxyacyl-CoA dehydrogenase: DIU38_015395.
- 3-Oxotetradecanoyl-CoA <=> Lauroyl-CoA + Acetyl-CoA. Lauroyl-CoA + Acetyl-CoA <=> CoA + 3-Oxotetradecanoyl-CoA (R03858, EC 2.3.1.16). Catalysed by acetyl-CoA acyltransferase: DIU38_015390.
- (S)-3-Hydroxydodecanoyl-CoA <=> 3-Oxododecanoyl-CoA. (S)-3-Hydroxydodecanoyl-CoA + NAD+ <=> 3-Oxododecanoyl-CoA + NADH + H+ (R04741, EC 1.1.1.35). Catalysed by 3-hydroxyacyl-CoA dehydrogenase: DIU38_015395.
- 3-Oxododecanoyl-CoA <=> Decanoyl-CoA + Acetyl-CoA. Decanoyl-CoA + Acetyl-CoA <=> CoA + 3-Oxododecanoyl-CoA (R04742, EC 2.3.1.16). Catalysed by acetyl-CoA acyltransferase: DIU38_015390.
- (S)-Hydroxydecanoyl-CoA <=> 3-Oxodecanoyl-CoA. (S)-Hydroxydecanoyl-CoA + NAD+ <=> 3-Oxodecanoyl-CoA + NADH + H+ (R04743, EC 1.1.1.35). Catalysed by 3-hydroxyacyl-CoA dehydrogenase: DIU38_015395.
- 3-Oxodecanoyl-CoA <=> Octanoyl-CoA + Acetyl-CoA. Octanoyl-CoA + Acetyl-CoA <=> CoA + 3-Oxodecanoyl-CoA (R03778, EC 2.3.1.16). Catalysed by acetyl-CoA acyltransferase: DIU38_015390.
- (S)-3-Hydroxyoctanoyl-CoA <=> 3-Oxooctanoyl-CoA. (S)-3-Hydroxyoctanoyl-CoA + NAD+ <=> 3-Oxooctanoyl-CoA + NADH + H+ (R04745, EC 1.1.1.35). Catalysed by 3-hydroxyacyl-CoA dehydrogenase: DIU38_015395.
- 3-Oxooctanoyl-CoA <=> Hexanoyl-CoA + Acetyl-CoA. Hexanoyl-CoA + Acetyl-CoA <=> CoA + 3-Oxooctanoyl-CoA (R04747, EC 2.3.1.16). Catalysed by acetyl-CoA acyltransferase: DIU38_015390.
- (S)-Hydroxyhexanoyl-CoA <=> 3-Oxohexanoyl-CoA. (S)-Hydroxyhexanoyl-CoA + NAD+ <=> 3-Oxohexanoyl-CoA + NADH + H+ (R04748, EC 1.1.1.35). Catalysed by 3-hydroxyacyl-CoA dehydrogenase: DIU38_015395.
- 3-Oxohexanoyl-CoA <=> Butanoyl-CoA + Acetyl-CoA. Acetyl-CoA + Butanoyl-CoA <=> CoA + 3-Oxohexanoyl-CoA (R01177, EC 2.3.1.16, 2.3.1.9). Catalysed by acetyl-CoA C-acetyltransferase: DIU38_005490; acetyl-CoA acyltransferase: DIU38_015390.
- (S)-3-Hydroxybutanoyl-CoA <=> Acetoacetyl-CoA. (S)-3-Hydroxybutanoyl-CoA + NAD+ <=> Acetoacetyl-CoA + NADH + H+ (R01975, EC 1.1.1.35). Catalysed by 3-hydroxyacyl-CoA dehydrogenase: DIU38_015395.
- Acetoacetyl-CoA <=> Acetyl-CoA. 2 Acetyl-CoA <=> CoA + Acetoacetyl-CoA (R00238, EC 2.3.1.16, 2.3.1.9). Catalysed by acetyl-CoA C-acetyltransferase: DIU38_005490; acetyl-CoA acyltransferase: DIU38_015390.
- Hexadecanoic acid <=> Palmitoyl-CoA. ATP + Hexadecanoic acid + CoA <=> AMP + Palmitoyl-CoA + Diphosphate (R01280, EC 6.2.1.3). Catalysed by long-chain-fatty-acid---CoA ligase: DIU38_013320, DIU38_015385.
- cis,cis-3,6-Dodecadienoyl-CoA <=> trans,cis-Lauro-2,6-dienoyl-CoA (R04756, EC 5.3.3.8). Catalysed by Delta3-Delta2-enoyl-CoA isomerase: DIU38_015380.
- Primary alcohol <=> Aldehyde. Primary alcohol + NAD+ <=> Aldehyde + NADH + H+ (R00623, EC 1.1.1.1). Catalysed by alcohol dehydrogenase, propanol-preferring: adhP (DIU38_002610), DIU38_008550.
- Aldehyde <=> Fatty acid. Aldehyde + NAD+ + H2O <=> Fatty acid + NADH + H+ (R00631, EC 1.2.1.3). Catalysed by aldehyde dehydrogenase (NAD+): DIU38_027715.

## Modules complete in this genome
- beta-Oxidation, acyl-CoA synthesis (M00086)
